Eif4e1b
Organism: Rattus norvegicus (translated from human by orthology)
Identifier: A0A8I6A3E5

Regulation collected from pathway and interaction resources:
1. Eif4ebp1 (Eukaryotic translation initiation factor 4E-binding protein 1) inhibits Eif4e1b [HINT, HuRI, IntAct, Wang; PMID 33961781, 32296183]
2. Signalling regulators without a cited paper, each activates Eif4e1b: Mknk2 [Wang]